Clade-specific metabolism > Brassicaceae > glucosinolate biosynthesis > secondary modifications
Tarenaya hassleriana, MapMan bin assignment (PLAZA 5.0)

Identifier: 30.1.1.10
Parent bin: Clade-specific metabolism > Brassicaceae > glucosinolate biosynthesis
Child terms with annotated genes: Clade-specific metabolism > Brassicaceae > glucosinolate biosynthesis > secondary modifications > cytochrome P450 monooxygenase (3)

Clade-specific metabolism > Brassicaceae > glucosinolate biosynthesis > secondary modifications > cytochrome P450 monooxygenase (3):
- THA.LOC104807608
- THA.LOC104816233
- THA.LOC104819868
